Two-component system - Exiguobacterium acetylicum
KEGG pathway eace02020
Organism: Exiguobacterium acetylicum (Prokaryotes > Bacteria > Bacilli > Exiguobacterium)
Projected from a reference pathway through KEGG orthologs, so not all of it need apply to this organism.
Class: Environmental Information Processing > Signal transduction

Interactions and regulation (reference wiring, genes placed by orthology):
Orthophosphate is linked to KKI46_12160 [phoR] (relation type not given).
KKI46_12160 [phoR] activates KKI46_12165 [phoB1] by phosphorylation.
KKI46_12165 [phoB1] induces expression of KKI46_01640 [ALP]/KKI46_14650 [ALP].
KKI46_04035 [cssS] activates KKI46_04030 [cssR] by phosphorylation.
KKI46_04030 [cssR] induces expression of KKI46_05760 [degP].
KKI46_13490 [degS] activates KKI46_13485 [degU] by phosphorylation.
Potassium cation activates KKI46_13875 [kdpD].
KKI46_13875 [kdpD] activates KKI46_11870 [kdpE] by phosphorylation.
KKI46_11870 [kdpE] induces expression of kdpA, kdpB and kdpC.
Bacitracin/Ramoplanin A2/Vancomycin is linked to KKI46_03335 [liaS] (relation type not given).
KKI46_03335 [liaS] activates KKI46_03330 [liaR] by phosphorylation.
KKI46_03330 [liaR] induces expression of KKI46_03350 [liaI], KKI46_03345 [liaH], KKI46_03335 [liaS] and KKI46_03330 [liaR].
Oxygen is linked to KKI46_05495 [resE] (relation type not given).
KKI46_05495 [resE] activates KKI46_05490 [resD] by phosphorylation.
KKI46_05490 [resD] induces expression of KKI46_11110 [COX15].
walK/KKI46_05640 [vicK]/KKI46_15575 [vicK] activates KKI46_16345 [vicR] by phosphorylation.
KKI46_13130 [rpoN] induces expression of KKI46_11765 [pilA].
KKI46_13610 [yxdK] activates KKI46_13615 [yxdJ] by phosphorylation.
KKI46_13615 [yxdJ] induces expression of KKI46_13605 [yxdL] and KKI46_13600 [yxdM].
The complex of KKI46_10445 [cheA] + KKI46_01385 [mcp] group (KKI46_01385 [mcp], KKI46_01805 [mcp], KKI46_06915 [mcp], KKI46_08130 [mcp], KKI46_13360 [mcp], KKI46_14680 [mcp], KKI46_01685 [mcp]) + KKI46_10440 [cheW] activates KKI46_10490 [cheY] and KKI46_05330 [cheV] by phosphorylation.
KKI46_10135 [cheR] activates KKI46_01385 [mcp] group by methylation.
KKI46_15415 [arlS] activates KKI46_15410 [arlR] by phosphorylation.
KKI46_14785 [spo0F] activates KKI46_11690 [spo0B] by phosphorylation.
KKI46_11690 [spo0B] activates spo0A by phosphorylation.
KKI46_01430 [lytS]/KKI46_01660 [lytS] activates KKI46_01425 [lytT] by phosphorylation.
KKI46_03275 [yesM] activates KKI46_03280 [yesN] by phosphorylation.
flgM inhibits KKI46_10425 [fliA].

Genes:
KKI46_12160: PAS domain S-box protein [K07636; EC 2.7.13.3]
KKI46_12165: response regulator transcription factor [K07658]
KKI46_01640: alkaline phosphatase [K01077; EC 3.1.3.1]
KKI46_14650: alkaline phosphatase [K01077; EC 3.1.3.1]
KKI46_04700: PstS family phosphate ABC transporter substrate-binding protein [K02040]
KKI46_04035: HAMP domain-containing histidine kinase [K07650; EC 2.7.13.3]
KKI46_04030: response regulator transcription factor [K07770]
KKI46_05760: trypsin-like peptidase domain-containing protein [K04771; EC 3.4.21.107]
KKI46_13305: flagellin [K02406]
KKI46_13355: flagellin [K02406]
KKI46_10425: FliA/WhiG family RNA polymerase sigma factor [K02405]
motA (KKI46_15595): flagellar motor stator protein MotA [K02556]
KKI46_13875: universal stress protein [K07646; EC 2.7.13.3]
KKI46_11870: DNA-binding response regulator [K07667]
kdpA (KKI46_13890): potassium-transporting ATPase subunit A [K01546]
kdpB (KKI46_13885): potassium-transporting ATPase subunit KdpB [K01547; EC 7.2.2.6]
kdpC (KKI46_13880): K(+)-transporting ATPase subunit C [K01548]
KKI46_05495: cell wall metabolism sensor histidine kinase WalK [K07651; EC 2.7.13.3]
KKI46_05490: response regulator transcription factor [K07775]
KKI46_11110: heme A synthase [K02259; EC 1.17.99.9]
KKI46_05640: GAF domain-containing protein [K07652; EC 2.7.13.3]
KKI46_15575: PAS domain S-box protein [K07652; EC 2.7.13.3]
walK (KKI46_16340): cell wall metabolism sensor histidine kinase WalK [K07652; EC 2.7.13.3]
KKI46_16345: response regulator transcription factor [K07668]
dnaA (KKI46_00005): chromosomal replication initiator protein DnaA [K02313]
KKI46_13625: ABC transporter ATP-binding protein [K11631]
KKI46_13620: ABC transporter permease [K11632]
mprF (KKI46_02710): bifunctional lysylphosphatidylglycerol flippase/synthetase MprF [K14205; EC 2.3.2.3]
KKI46_13610: sensor histidine kinase [K11633; EC 2.7.13.3]
KKI46_13615: response regulator transcription factor [K11634]
KKI46_13605: ABC transporter ATP-binding protein [K11635]
KKI46_13600: FtsX-like permease family protein [K11636]
KKI46_02925: M15 family metallopeptidase [K07260; EC 3.4.17.14]
KKI46_06055: D-alanyl-D-alanine carboxypeptidase family protein [K07260; EC 3.4.17.14]
KKI46_15415: HAMP domain-containing histidine kinase [K18940; EC 2.7.13.3]
KKI46_15410: response regulator transcription factor [K18941]
KKI46_13175: kinase-associated lipoprotein B [K06347]
KKI46_14785: response regulator [K02490]
KKI46_11690: Spo0B domain-containing protein [K06375; EC 2.7.-.-]
spo0A (KKI46_04960): sporulation transcription factor Spo0A [K07699]
KKI46_01430: histidine kinase [K07704; EC 2.7.13.3]
KKI46_01660: ATP-binding protein [K07704; EC 2.7.13.3]
KKI46_01425: LytTR family DNA-binding domain-containing protein [K07705]
uhpT (KKI46_14120): hexose-6-phosphate:phosphate antiporter [K07784]
csrA (KKI46_13430): carbon storage regulator CsrA [K03563]
KKI46_13490: sensor histidine kinase [K07777; EC 2.7.13.3]
KKI46_13485: response regulator transcription factor [K07692]
KKI46_14105: fatty acid desaturase [K10255; EC 1.14.19.23, 1.14.19.45]
KKI46_03335: sensor histidine kinase [K11617; EC 2.7.13.3]
KKI46_03330: response regulator transcription factor [K11618]
KKI46_03350: hypothetical protein [K11619]
KKI46_03345: hypothetical protein [K11620]
KKI46_03340: hypothetical protein [K11622]
KKI46_17310: hypothetical protein [K02279]
tadA (KKI46_17700): Flp pilus assembly complex ATPase component TadA [K02283; EC 7.4.2.8]
glnA (KKI46_05825): type I glutamate--ammonia ligase [K01915; EC 6.3.1.2]
KKI46_06200: acetyl-CoA C-acetyltransferase [K00626; EC 2.3.1.9]
KKI46_13130: RNA polymerase subunit sigma-54 [K03092]
KKI46_11765: type II secretion system GspH family protein [K02650]
KKI46_10135: protein-glutamate O-methyltransferase CheR [K00575; EC 2.1.1.80]
KKI46_01385: methyl-accepting chemotaxis protein [K03406]
KKI46_01805: methyl-accepting chemotaxis protein [K03406]
KKI46_06915: HAMP domain-containing protein [K03406]
KKI46_08130: methyl-accepting chemotaxis protein [K03406]
KKI46_13360: HAMP domain-containing protein [K03406]
KKI46_14680: methyl-accepting chemotaxis protein [K03406]
KKI46_01685: chemotaxis protein [K03406]
KKI46_10440: chemotaxis protein CheW [K03408]
KKI46_10445: chemotaxis protein CheA [K03407; EC 2.7.13.3]
KKI46_10490: response regulator [K03413]
KKI46_05330: chemotaxis protein [K03415]
glsA (KKI46_02695): glutaminase A [K01425; EC 3.5.1.2]
KKI46_03275: sensor histidine kinase [K07718; EC 2.7.13.3]
KKI46_03280: response regulator [K07720]
KKI46_11250: cytochrome ubiquinol oxidase subunit I [K00425; EC 7.1.1.7]
KKI46_11245: cytochrome d ubiquinol oxidase subunit II [K00426; EC 7.1.1.7]
wecB (KKI46_04440): UDP-N-acetylglucosamine 2-epimerase (non-hydrolyzing) [K01791; EC 5.1.3.14]
wecB (KKI46_14565): UDP-N-acetylglucosamine 2-epimerase (non-hydrolyzing) [K01791; EC 5.1.3.14]
KKI46_04425: nucleotide sugar dehydrogenase [K02472; EC 1.1.1.336]
flgM (KKI46_13460): flagellar biosynthesis anti-sigma factor FlgM [K02398]
